AMP biosynthesis via de novo pathway in Albimonas pacifica

Class: Purine metabolism. Proteins placed by automatic annotation (unreviewed entries).

Sub-pathway: AMP from IMP
Step 1 of 2: adenylosuccinate synthase (EC 6.3.4.4). Genes: purA (SAMN05216258_104274, A0A1I3FGK1)
  IMP + L-aspartate + GTP = N(6)-(1,2-dicarboxyethyl)-AMP + GDP + phosphate + 2 H(+) [RHEA:15753]
Step 2 of 2: adenylosuccinate lyase (EC 4.3.2.2). Genes: SAMN05216258_105257 (A0A1I3GNW1)
  (2S)-2-[5-amino-1-(5-phospho-beta-D-ribosyl)imidazole-4-carboxamido]succinate = 5-amino-1-(5-phospho-beta-D-ribosyl)imidazole-4-carboxamide + fumarate [RHEA:23920]
  N(6)-(1,2-dicarboxyethyl)-AMP = fumarate + AMP [RHEA:16853]
